EMBL GEMs Micromonospora inyonensis DSM 46123: Citric Acid Cycle
Organism: Micromonospora inyonensis DSM 46123
9 reactions and 13 genes.
The model file names no subsystems; reactions are grouped by the subsystem or pathway that their identifiers have in BiGG, VMH, KEGG or MetaCyc, so a group may be only a fragment of its pathway.

reaction | equation | compartment | EC | gene rule | PMID
AKGDb: Oxoglutarate dehydrogenase (dihydrolipoamide S-succinyltransferase) | CoA + S Succinyldihydrolipoamide => Succinyl-CoA + Dihydrolipoamide | cytosol | 2.3.1.61 | WP_091459686.1 | -
SUCOAS: Succinyl-CoA synthetase (ADP-forming) | ATP + CoA + Succinate <=> ADP + Phosphate + Succinyl-CoA | cytosol | 6.2.1.5 | WP_091451576.1 and WP_091451579.1 | -
FUM: Fumarase | Fumarate + H2O <=> L-Malate | cytosol | 4.2.1.2 | WP_091452693.1 or WP_091452699.1 | -
MDH: Malate dehydrogenase | L-Malate + NAD+ <=> H+ + NADH + Oxaloacetate | cytosol | 1.1.1.37 | WP_091451554.1 or WP_091463544.1 | -
CS: Citrate synthase | Acetyl-CoA + H2O + Oxaloacetate => Citrate + CoA + H+ | cytosol | 2.3.3.3 | WP_091455589.1 or WP_091462544.1 | -
ACONT: Aconitase | Citrate <=> Isocitrate | cytosol | 4.2.1.3 | WP_091460306.1 | -
ICDHyr: Isocitrate dehydrogenase (NADP) | Isocitrate + NADP+ <=> 2-Oxoglutarate + CO2 + NADPH | cytosol | 1.1.1.42 | WP_091451550.1 | -
OXGDC: 2 oxoglutarate decarboxylase | 2-Oxoglutarate + H+ => CO2 + Succinic semialdehyde | cytosol | 4.1.1.71 | WP_091451111.1 | -
CITL: Citrate lyase | Citrate => Acetate + Oxaloacetate | cytosol | 4.1.3.6 | WP_091459570.1 | -